One subsystem of AGORA2 Lachnospiraceae nov ERR1204044, a genome-scale metabolic model of Lachnospiraceae nov ERR1204044, version 2.01: 6 reactions and 6 genes.
Reactions are grouped by the subsystem they have in other AGORA2 strains.

1. L,L-diaminopimelate aminotransferase, EC 2.6.1.83
   LL-2,6-Diaminoheptanedioate + 2-Oxoglutarate ⇌ L-glutamate + H2O + H+ + 2,3,4,5-Tetrahydrodipicolinate  (cytoplasm)
   Genes: ERR1204044.contigs.RAST.CDS.2179

2. succinyldiaminopimelate transaminase, EC 2.6.1.17
   2-Oxoglutarate + N-Succinyl-LL-2,6-diaminoheptanedioate ⇌ L-glutamate + N-Succinyl-2-L-amino-6-oxoheptanedioate  (cytoplasm)
   Genes: ERR1204044.contigs.RAST.CDS.2542

3. diaminopimelate epimerase, EC 5.1.1.7
   LL-2,6-Diaminoheptanedioate ⇌ meso-2,6-Diaminoheptanedioate  (cytoplasm)
   Genes: ERR1204044.contigs.RAST.CDS.151

4. diaminopimelate decarboxylase, EC 4.1.1.20
   meso-2,6-Diaminoheptanedioate + H+ → CO2 + L-lysine  (cytoplasm)
   Genes: ERR1204044.contigs.RAST.CDS.1684

5. lysine decarboxylase, EC 4.1.1.18
   H+ + L-lysine → 1,5-Diaminopentane + CO2  (cytoplasm)
   Genes: ERR1204044.contigs.RAST.CDS.1928 or ERR1204044.contigs.RAST.CDS.1648

6. L-2-Amino-6-oxopimelate conversion to 2,3,4,5-Tetrahydrodipicolinate (spontaneous)
   L-2-Amino-6-oxopimelate → H2O + H+ + 2,3,4,5-Tetrahydrodipicolinate  (cytoplasm)

Genes: ERR1204044.contigs.RAST.CDS.2179, ERR1204044.contigs.RAST.CDS.1684, ERR1204044.contigs.RAST.CDS.151, ERR1204044.contigs.RAST.CDS.1928, ERR1204044.contigs.RAST.CDS.1648, ERR1204044.contigs.RAST.CDS.2542

Subsystem: Lysine metabolism